Oribacterium_sp._NK2B42_[OrispNK2B42_FD]-draft (thh32/MiMiC2): methyl ketone biosynthesis (engineered)
Organism: Oribacterium sp. NK2B42
19 reactions and 2 genes.

1. (S)-3-Hydroxybutanoyl-CoA:NAD+ oxidoreductase (rxn01451_c0), EC 1.1.1.35
   NAD + (S)-3-Hydroxybutyryl-CoA ⇌ H+ + NADH + Acetoacetyl-CoA  (cytosol)
   Genes: scaffold00002_26389_27306

2. (S)-3-Hydroxyhexadecanoyl-CoA:NAD+ oxidoreductase (rxn03239_c0), EC 1.1.1.35
   NAD + (S)-3-Hydroxyhexadecanoyl-CoA ⇌ H+ + NADH + 3-Oxopalmitoyl-CoA  (cytosol)
   Genes: scaffold00002_26389_27306

3. (S)-3-Hydroxydodecanoyl-CoA:NAD+ oxidoreductase (rxn03242_c0), EC 1.1.1.35
   NAD + (S)-3-Hydroxydodecanoyl-CoA ⇌ H+ + NADH + 3-Oxododecanoyl-CoA  (cytosol)
   Genes: scaffold00002_26389_27306

4. (S)-Hydroxydecanoyl-CoA:NAD+ oxidoreductase (rxn03244_c0), EC 1.1.1.35
   NAD + (S)-Hydroxydecanoyl-CoA ⇌ H+ + NADH + 3-Oxodecanoyl-CoA  (cytosol)
   Genes: scaffold00002_26389_27306

5. (S)-Hydroxyoctanoyl-CoA:NAD+ oxidoreductase (rxn03246_c0), EC 1.1.1.35
   NAD + (S)-Hydroxyoctanoyl-CoA ⇌ H+ + NADH + 3-Oxooctanoyl-CoA  (cytosol)
   Genes: scaffold00002_26389_27306

6. (S)-Hydroxyhexanoyl-CoA:NAD+ oxidoreductase (rxn03249_c0), EC 1.1.1.35
   NAD + (S)-Hydroxyhexanoyl-CoA ⇌ H+ + NADH + 3-Oxohexanoyl-CoA  (cytosol)
   Genes: scaffold00002_26389_27306

7. 3alpha,7alpha,24-trihydroxy-5beta-cholestanoyl-CoA:NAD+ oxidoreductase (rxn03287_c0), EC 1.1.1.35
   NAD + 3alpha,7alpha,24-Trihydroxy-5beta-cholestanoyl-CoA ⇌ H+ + NADH + 3alpha,7alpha-Dihydroxy-5beta-24-oxocholestanoyl-CoA  (cytosol)
   Genes: scaffold00002_26389_27306

8. 3alpha,7alpha,12alpha,24-tetrahydroxy-5beta-cholestanoyl-CoA:NAD+ oxidoreductase (rxn03289_c0), EC 1.1.1.35
   NAD + 3alpha,7alpha,12alpha,24-Tetrahydroxy-5beta-cholestanoyl-CoA ⇌ H+ + NADH + 3alpha,7alpha,12alpha-Trihydroxy-5beta-24-oxocholestanoyl-CoA  (cytosol)
   Genes: scaffold00002_26389_27306

9. 3alpha,7alpha,12alpha,24-tetrahydroxy-5beta-cholestanoyl-CoA:NAD+ oxidoreductase (rxn15495_c0), EC 1.1.1.35
   NAD + (24R,25R)-3alpha,7alpha,12alpha,24-Tetrahydroxy-5beta-cholestan-26- oyl-CoA ⇌ H+ + NADH + 3alpha,7alpha,12alpha-Trihydroxy-5beta-24-oxocholestanoyl-CoA  (cytosol)
   Genes: scaffold00002_26389_27306

10. (3S)-3-Hydroxyacyl-CoA:NAD+ oxidoreductase (rxn03860_c0), EC 1.1.1.35
   NAD + (Hydroxymethylphenyl)succinyl-CoA ⇌ H+ + NADH + Benzoylsuccinyl-CoA  (cytosol)
   Genes: scaffold00002_26389_27306

11. (S)-3-hydroxyacyl-CoA:NAD+ oxidoreductase (rxn04750_c0), EC 1.1.1.157
   H+ + NADH + 3-Oxoadipyl-CoA → NAD + (3S)-3-Hydroxyadipyl-CoA  (cytosol)
   Genes: scaffold00002_26389_27306 or scaffold00061_8722_7895

12. (3S)-3-Hydroxyacyl-CoA:NAD+ oxidoreductase (rxn06037_c0), EC 1.1.1.35
   NAD + (S)-3-Hydroxyacyl-CoA ⇌ H+ + NADH + 3-Oxoacyl-CoA  (cytosol)
   Genes: scaffold00002_26389_27306

13. (S)-3-Hydroxytetradecanoyl-CoA:NAD+ oxidoreductase (rxn06777_c0), EC 1.1.1.35
   H+ + NADH + 3-Oxotetradecanoyl-CoA → NAD + (S)-3-Hydroxytetradecanoyl-CoA  (cytosol)
   Genes: scaffold00002_26389_27306

14. rxn07680 (rxn07680_c0), EC 1.1.1.35
   NAD + 3-Hydroxy-OPC8-CoA ⇌ H+ + NADH + 3-Oxo-OPC8-CoA  (cytosol)
   Genes: scaffold00002_26389_27306

15. rxn07684 (rxn07684_c0), EC 1.1.1.35
   NAD + 3-Hydroxy-OPC6-CoA ⇌ H+ + NADH + 3-Oxo-OPC6-CoA  (cytosol)
   Genes: scaffold00002_26389_27306

16. rxn07688 (rxn07688_c0), EC 1.1.1.35
   NAD + 3-Hydroxy-OPC4-CoA ⇌ H+ + NADH + 3-Oxo-OPC4-CoA  (cytosol)
   Genes: scaffold00002_26389_27306

17. 3-hydroxy-5-methylhex-4-enoyl-CoA:NAD+ oxidoreductase (rxn07883_c0), EC 1.1.1.35
   NAD + 3-Hydroxy-5-methylhex-4-enoyl-CoA ⇌ H+ + NADH + 5-Methyl-3-oxo-4-hexenoyl-CoA  (cytosol)
   Genes: scaffold00002_26389_27306

18. 3-hydroxyacyl-CoA dehydrogenase (3-oxooctadecanoyl-CoA) (rxn08700_c0), EC 1.1.1.35
   NAD + (S)-3-Hydroxyoctadecanoyl-CoA → H+ + NADH + 3-Oxostearoyl-CoA  (cytosol)
   Genes: scaffold00002_26389_27306

19. 3-Hydroxy-2-methylpropanoate:NAD+ oxidoreductase (rxn15510_c0), EC 1.1.1.35
   NAD + (2R)-3-hydroxy-2-methylpropanoate ⇌ H+ + NADH + (2S)-2-methyl-3-oxopropanoate  (cytosol)
   Genes: scaffold00002_26389_27306

Genes: scaffold00002_26389_27306, scaffold00061_8722_7895